ADPRM
Organism: Homo sapiens
Evidence: text mining, prediction, high-throughput screens or automatic expansion of pathway diagrams; not curated as such by hand
Identifier: Q3LIE5
Protein name: Manganese-dependent ADP-ribose/CDP-alcohol diphosphatase

Text-mined or predicted regulation:
1. Transcription factors without a cited paper, each regulates transcription of ADPRM: CTCF, E2F1, ETS1, TFAP2C [PAZAR, DoRothEA confidence D]; GABPA [ENCODE-proximal]